Biosynthesis of type II polyketide products - Acidisarcina polymorpha
KEGG pathway abas01057
Organism: Acidisarcina polymorpha (Prokaryotes > Bacteria > Acidobacteriota > Acidisarcina)
Derived from the reference map by orthology, which does not show that the pathway is active here.
Class: Metabolism > Metabolism of terpenoids and polyketides

Reactions
Tetracycline => Chlortetracycline. Tetracycline + FADH2 + Cl- + Oxygen + H+ <=> Chlortetracycline + FAD + 2 H2O (R11478, EC 1.14.19.49). Catalysed by tetracycline 7-halogenase / FADH2 O2-dependent halogenase: ACPOL_5987.
7,9,12-Octaketide intermediate 3 => Octaketide bicyclic intermediate. 7,9,12-Octaketide intermediate 3 <=> Octaketide bicyclic intermediate + H2O (R09305, EC 4.-.-.-). Catalysed by cyclase: ACPOL_6064.
